Subunit: HIRIP3
Organism: Homo sapiens

Predicted complexes listed under this subunit:
- RIOX2, HIRIP3 [hu.MAP3]